RNA degradation - Bison bison bison (American bison)
KEGG pathway bbis03018
Organism: Bison bison bison (American bison) (Eukaryotes > Animals > Mammals > Artiodactyla)
Derived from the reference map by orthology, which does not show that the pathway is active here.
Class: Genetic Information Processing > Folding, sorting and degradation

Interactions and regulation (reference wiring, genes placed by orthology)
Key: -> activation, -| inhibition, => induced expression, =| repressed expression, --- binding, -+- dissociation, ..> indirect effect, -/- lost interaction, ... state change.
PAN2 --- PAN3
PABPC4L group (PABPC4L, PABPC1L, PABPC5, PABPC4, PABPC1, 104992671 [PABPC]) --- TOB2 group (TOB2, BTG1, TOB1, BTG3, BTG2, BTG4)
PABPC4L group -> PAN3 (binding/association)
PABPC4L group -> CNOT8/CNOT7

Genes
PFKL (104984928): LOW QUALITY PROTEIN: ATP-dependent 6-phosphofructokinase, liver type [K00850; EC 2.7.1.11]
PFKP (104986010): LOW QUALITY PROTEIN: ATP-dependent 6-phosphofructokinase, platelet type [K00850; EC 2.7.1.11]
PFKM (104986825): ATP-dependent 6-phosphofructokinase, muscle type [K00850; EC 2.7.1.11]
104984836: LOW QUALITY PROTEIN: polyribonucleotide nucleotidyltransferase 1, mitochondrial-like [K00962; EC 2.7.7.8]
PNPT1 (104989856): polyribonucleotide nucleotidyltransferase 1, mitochondrial isoform X1 [K00962; EC 2.7.7.8]
PARN (104988524): poly(A)-specific ribonuclease PARN isoform X1 [K01148; EC 3.1.13.4]
PNLDC1 (104989259): LOW QUALITY PROTEIN: poly(A)-specific ribonuclease PARN-like domain-containing protein 1 [K01148; EC 3.1.13.4]
ENO2 (104992171): gamma-enolase isoform X1 [K01689; EC 4.2.1.11]
ENO3 (104993968): beta-enolase isoform X1 [K01689; EC 4.2.1.11]
ENO1 (104995875): alpha-enolase [K01689; EC 4.2.1.11]
TENT4B (104999552): non-canonical poly(A) RNA polymerase PAPD5 isoform X1 [K03514; EC 2.7.7.19]
TENT4A (105001001): non-canonical poly(A) RNA polymerase PAPD7 isoform X1 [K03514; EC 2.7.7.19]
EXOSC9 (105001880): exosome complex component RRP45 [K03678]
EXOSC2 (105000789): exosome complex component RRP4 [K03679]
HSPA9 (104991814): stress-70 protein, mitochondrial [K04043]
HSPD1 (105003623): 60 kDa heat shock protein, mitochondrial [K04077; EC 5.6.1.7]
EXOSC1 (104983559): exosome complex component CSL4 [K07573]
CNOT4 (104982288): CCR4-NOT transcription complex subunit 4 isoform X1 [K10643; EC 2.3.2.27]
EXOSC4 (104991544): exosome complex component RRP41 [K11600]
PAN2 (104988076): PAB-dependent poly(A)-specific ribonuclease subunit PAN2 isoform X1 [K12571; EC 3.1.13.4]
PAN3 (104996837): PAB-dependent poly(A)-specific ribonuclease subunit 3 [K12572]
104985867: CCR4-NOT transcription complex subunit 3 [K12580]
CNOT8 (104980620): CCR4-NOT transcription complex subunit 7/8 [K12581]
CNOT7 (105001925): CCR4-NOT transcription complex subunit 7/8 [K12581]
DCPS (104980710): m7GpppX diphosphatase [K12584; EC 3.6.1.59]
DIS3 (104982602): exosome complex exonuclease DIS3/RRP44 [K12585; EC 3.1.13.-]
EXOSC8 (104985454): exosome complex component RRP43 [K12586]
EXOSC7 (105004781): exosome complex component RRP42 [K12589]
EXOSC5 (104995384): exosome complex component RRP46 [K12590]
EXOSC10 (104995848): exosome complex exonuclease RRP6 [K12591; EC 3.1.13.-]
C1D (104992448): exosome complex protein LRP1 [K12592]
MPHOSPH6 (104996523): M-phase phosphoprotein 6, animal type [K12593]
ZCCHC7 (104993721): protein AIR1/2 [K12597]
MTREX (105001038): superkiller viralicidic activity 2-like 2 [K12598; EC 5.6.2.6]
SKIC2 (104983824): helicase SKI2W [K12599; EC 5.6.2.6]
SKIC3 (104982526): superkiller protein 3 [K12600]
SKIC8 (104990944): WD repeat-containing protein 61 [K12602]
CNOT6 (104989302): CCR4-NOT transcription complex subunit 6 isoform X1 [K12603; EC 3.1.13.4]
CNOT6L (104992894): CCR4-NOT transcription complex subunit 6-like [K12603; EC 3.1.13.4]
CNOT1 (105004281): CCR4-NOT transcription complex subunit 1 [K12604]
CNOT2 (104989745): CCR4-NOT transcription complex subunit 2 [K12605]
CNOT9 (105003767): CCR4-NOT transcription complex subunit 9 [K12606]
CNOT10 (104985395): CCR4-NOT transcription complex subunit 10 [K12607]
DCP1A (104997114): mRNA-decapping enzyme 1A [K12610; EC 3.-.-.-]
DCP1B (104992357): mRNA-decapping enzyme 1B [K12611; EC 3.-.-.-]
DCP2 (104994709): m7GpppN-mRNA hydrolase [K12613; EC 3.6.1.62]
DDX6 (104981375): probable ATP-dependent RNA helicase DDX6 [K12614; EC 5.6.2.7]
EDC3 (104990992): enhancer of mRNA-decapping protein 3 [K12615]
EDC4 (104996681): enhancer of mRNA-decapping protein 4 [K12616]
PATL1 (104991324): DNA topoisomerase 2-associated protein PAT1 [K12617]
XRN1 (105001773): 5'-3' exoribonuclease 1 isoform X1 [K12618; EC 3.1.13.-]
XRN2 (104986144): 5'-3' exoribonuclease 2 [K12619; EC 3.1.13.-]
LSM1 (104987725): U6 snRNA-associated Sm-like protein LSm1 [K12620]
LSM2 (104983796): U6 snRNA-associated Sm-like protein LSm2 [K12621]
LSM3 (105004757): U6 snRNA-associated Sm-like protein LSm3 [K12622]
LSM4 (104993878): U6 snRNA-associated Sm-like protein LSm4 [K12623]
LSM5 (104980386): U6 snRNA-associated Sm-like protein LSm5 isoform X1 [K12624]
LSM6 (104991262): U6 snRNA-associated Sm-like protein LSm6 [K12625]
LSM7 (105005579): U6 snRNA-associated Sm-like protein LSm7 [K12626]
LSM8 (104989475): LSM8 homolog, U6 small nuclear RNA associated [K12627]
PABPC4L (104981296): LOW QUALITY PROTEIN: polyadenylate-binding protein 4-like [K13126]
PABPC1L (104989359): polyadenylate-binding protein 1-like [K13126]
104992671: polyadenylate-binding protein 1-like 2 [K13126]
PABPC5 (105003438): LOW QUALITY PROTEIN: polyadenylate-binding protein 5 [K13126]
PABPC4 (105004935): polyadenylate-binding protein 4 isoform X1 [K13126]
PABPC1 (105005493): polyadenylate-binding protein 1 [K13126]
DHX36 (104992030): ATP-dependent RNA helicase DHX36 isoform X1 [K14442; EC 5.6.2.6]
TOB2 (104981210): protein Tob/BTG [K14443]
BTG1 (104988404): protein Tob/BTG [K14443]
TOB1 (104990636): protein Tob/BTG [K14443]
BTG3 (104997978): protein Tob/BTG [K14443]
BTG2 (104998863): protein Tob/BTG [K14443]
BTG4 (105005077): protein Tob/BTG [K14443]
NUDT16 (104984981): U8 snoRNA-decapping enzyme isoform X1 [K16855; EC 3.6.1.62, 3.6.1.64]
DIS3L (104984682): DIS3-like exonuclease 1 [K18681; EC 3.1.13.-]
